Toll Like Receptor 2 (TLR2) Cascade

Organism: Saccharomyces cerevisiae
Source: Reactome R-SCE-181438; GO: toll-like receptor 2 signaling pathway (GO:0034134)

Inferred computationally, by protein orthology, from the curated human pathway; names of forms and residue numbers follow that pathway's proteins.

References, PMID: 10820283

Part of: Toll-like Receptor Cascades
Sub-pathways:
- Toll Like Receptor TLR6:TLR2 Cascade
- Toll Like Receptor TLR1:TLR2 Cascade

Members (sub-pathways included) (17): ACA1, CST6, GCN4, HOG1, MKK1, MKK2, MSG5, PBS2, PPH21, PPH22, RTS1, SDP1, SKO1, SLT2, STE7, TPD3, YPK3